One subsystem of Gut microbiome atlas model msp_2211, a genome-scale metabolic model of unclassified Ruminococcus (metagenomic species pangenome msp_2211): 5 reactions.
The model file names no subsystems; reactions are grouped by the subsystem or pathway that their identifiers have in BiGG, VMH, KEGG or MetaCyc, so a group may be only a fragment of its pathway.

- Ribose 1-phosphate + 5-FU <-> Phosphate + H+ + 5-Fluorouridine in the cytosol. 5-fluorouridine:phosphate alpha-D-ribosyltransferase (EC 2.4.2.3), no gene assigned.
- ATP + 5-Fluorouridine <-> ADP + 5-Fluorouridine monophosphate in the cytosol. ATP:5-fluorouridine 5'-phosphotransferase (EC 2.7.1.48), no gene assigned.
- PRPP + 5-FU -> PPi + 5-Fluorouridine monophosphate in the cytosol. 5-fluorouridine monophosphate:diphosphate (EC 2.4.2.10), no gene assigned.
- PPi + AMP + L-Glutamate + H+ + 6-Thioguanosine monophosphate -> H2O + ATP + L-Glutamine + 6-Thioxanthine 5'-monophosphate in the cytosol. 6-thioxanthine 5'-monophosphate:L-glutamine amido-ligase (EC 6.3.5.2), no gene assigned.
- H2O + SN-38G -> Glucuronate + SN-38 in the cytosol. SN38 glucuronide glucuronosohydrolase (EC 3.2.1.31), no gene assigned.

Subsystem: Drug metabolism - other enzymes